A KEGG organism pathway
Organism: Mariprofundus ferrinatatus (Prokaryotes > Bacteria > other Pseudomonadota > Mariprofundus)
The steps and any description are KEGG's general ones. This genome's genes are matched to them by orthology.

## Reactions
  L-Aspartate => 4-Phospho-L-aspartate. ATP + L-Aspartate <=> ADP + 4-Phospho-L-aspartate (R00480, EC 2.7.2.4). Catalysed by aspartate kinase: Ga0123462_0342.
  Sulfate => Adenylyl sulfate. ATP + Sulfate <=> Diphosphate + Adenylyl sulfate (R00529, EC 2.7.7.4). Catalysed by sulfate adenylyltransferase subunit 1: Ga0123462_0407; sulfate adenylyltransferase subunit 2: Ga0123462_0406.
  Pyruvate + L-Aspartate 4-semialdehyde => (2S,4S)-4-Hydroxy-2,3,4,5-tetrahydrodipicolinate. L-Aspartate 4-semialdehyde + Pyruvate <=> (2S,4S)-4-Hydroxy-2,3,4,5-tetrahydrodipicolinate + H2O (R10147, EC 4.3.3.7). Catalysed by 4-hydroxy-tetrahydrodipicolinate synthase: Ga0123462_1604.
  (2S,4S)-4-Hydroxy-2,3,4,5-tetrahydrodipicolinate => 2,3,4,5-Tetrahydrodipicolinate. 2,3,4,5-Tetrahydrodipicolinate + NAD+ + H2O <=> (2S,4S)-4-Hydroxy-2,3,4,5-tetrahydrodipicolinate + NADH + H+ (R04198, EC 1.17.1.8). Catalysed by 4-hydroxy-tetrahydrodipicolinate reductase: Ga0123462_1500.
  (2S,4S)-4-Hydroxy-2,3,4,5-tetrahydrodipicolinate => 2,3,4,5-Tetrahydrodipicolinate. 2,3,4,5-Tetrahydrodipicolinate + NADP+ + H2O <=> (2S,4S)-4-Hydroxy-2,3,4,5-tetrahydrodipicolinate + NADPH + H+ (R04199, EC 1.17.1.8). Catalysed by 4-hydroxy-tetrahydrodipicolinate reductase: Ga0123462_1500.

## Other genes on the map
  Ga0123462_1309: aspartate-semialdehyde dehydrogenase [K00133; EC 1.2.1.11]

## Compounds on the reference map, across all species
S-Adenosyl-L-methionine; Pyruvate; L-Aspartate; Sulfate; L-Arginine; L-Serine; L-Tyrosine; L-Threonine; Adenylyl sulfate; L-Aspartate 4-semialdehyde; Isonocardicin A; 3-(4-Hydroxyphenyl)pyruvate; Nocardicin E; Nocardicin A; 4-Phospho-L-aspartate; (S)-4-Hydroxymandelate; 4-Hydroxyphenylglyoxylate; 2,3,4,5-Tetrahydrodipicolinate; N-Acetyl-L-2-amino-6-oxopimelate; L-4-Hydroxyphenylglycine; SQ 26180; Nocardicin C; Isonocardicin C; Nocardicin G; (2S,4S)-4-Hydroxy-2,3,4,5-tetrahydrodipicolinate; C20911; C20912; C20913; C20914; C20915; C20916; Tabtoxin; Tabtoxinine-beta-lactam; Isotabtoxin; Tabtoxinine-delta-lactam; N1-Acetyl-tabtoxinine-beta-lactam; Sulfazecin; MM 42842; 3alpha-Hydroxy-3-aminoacylmonobactamic acid

Name of this pathway: Monobactam biosynthesis - Mariprofundus ferrinatatus
KEGG pathway mfn00261
Class: Metabolism > Biosynthesis of other secondary metabolites

Monobactams are beta-lactam antibiotics containing a monocyclic beta-lactam nucleus, which is structurally different from penicillin and cephalosporin core structures with another fused ring. This diagram shows biosynthesis of nocardicin A, a naturally occurring monobactam, via the pentapeptide formed by condensation of L-4-hydroxyphenylglycine (L-pHPG), L-arginine and L-serine. Other naturally occurring monobactams are also shown but the biosynthetic pathway is not yet fully characterized. Sulfazecin and other 3-aminomonobactamic acid derivatives are derived from serine or threonine, and tabtoxinine-beta-lactam is a phytotoxin. Aztreonam, a synthetic monobactam originally isolated as SQ 26,180 from Chromobacterium violaceum, is the first clinically used monobactam.

## Related pathways
  Alanine, aspartate and glutamate metabolism; Glycine, serine and threonine metabolism; Lysine biosynthesis; Phenylalanine, tyrosine and tryptophan biosynthesis
